Organism: Serinicoccus chungangensis. Proteins placed by automatic annotation (unreviewed entries).

Sub-pathway: L-serine from 3-phospho-D-glycerate
Step 1 of 3: phosphoglycerate dehydrogenase (EC 1.1.1.95); 2-oxoglutarate reductase (EC 1.1.1.399). Genes: AVL62_09395 (A0A0W8I1D0)
  (2R)-3-phosphoglycerate + NAD(+) = 3-phosphooxypyruvate + NADH + H(+) [RHEA:12641]
  (R)-2-hydroxyglutarate + NAD(+) = 2-oxoglutarate + NADH + H(+) [RHEA:49612]
Step 2 of 3: phosphoserine transaminase (EC 2.6.1.52). Genes: serC (AVL62_09390, A0A0W8I2A8)
  O-phospho-L-serine + 2-oxoglutarate = 3-phosphooxypyruvate + L-glutamate [RHEA:14329]
  4-(phosphooxy)-L-threonine + 2-oxoglutarate = (R)-3-hydroxy-2-oxo-4-phosphooxybutanoate + L-glutamate [RHEA:16573]
Step 3 of 3: phosphoserine phosphatase (EC 3.1.3.3). Genes: AVL62_09695 (A0A0W8I1I6)
  O-phospho-D-serine + H2O = D-serine + phosphate [RHEA:24873]
  O-phospho-L-serine + H2O = L-serine + phosphate [RHEA:21208]

Pathway: L-serine biosynthesis (amino-acid biosynthesis) in Serinicoccus chungangensis.
